Carbohydrate metabolism

Organism: Plasmodium falciparum
Source: Reactome R-PFA-71387

Inferred computationally, by protein orthology, from the curated human pathway; names of forms and residue numbers follow that pathway's proteins.

PMID: 23680095

Part of: Metabolism
Contains the pathways:
- Fructose metabolism
- Glucose metabolism
- Lactose synthesis
- Pentose phosphate pathway

Genes (sub-pathways included) (16): ENO, FBPA, GluPho, HT1, PF3D7_0624000, PF3D7_0626800, PF3D7_1012500, PF3D7_1037100, PF3D7_1325100, PF3D7_1327800, PF3D7_1462800, PGK, Q8I5L3, Q8IIG6, Q8ILA4, TPI